Glyoxylate cycle in Mangrovimicrobium sediminis

Class: Carbohydrate metabolism. Proteins placed by automatic annotation (unreviewed entries).

Sub-pathway: (S)-malate from isocitrate
Step 2 of 2: malate synthase (EC 2.3.3.9). Genes: glcB (E4634_07865, A0A4Z0M3M1)
  glyoxylate + acetyl-CoA + H2O = (S)-malate + CoA + H(+) [RHEA:18181]
